L-lysine biosynthesis via DAP pathway in Leptospira fainei serovar Hurstbridge str. BUT 6

Class: Amino-acid biosynthesis. Proteins placed by automatic annotation (unreviewed entries).

Sub-pathway: (S)-tetrahydrodipicolinate from L-aspartate
Step 1 of 4: aspartate kinase (EC 2.7.2.4). Genes: LEP1GSC058_3929 (S3UY85)
  L-aspartate + ATP = 4-phospho-L-aspartate + ADP [RHEA:23776]
Step 3 of 4: 4-hydroxy-tetrahydrodipicolinate synthase (EC 4.3.3.7). Genes: dapA (LEP1GSC058_1582, S3VEB2)
  L-aspartate 4-semialdehyde + pyruvate = (2S,4S)-4-hydroxy-2,3,4,5-tetrahydrodipicolinate + H2O + H(+) [RHEA:34171]
Step 4 of 4: 4-hydroxy-tetrahydrodipicolinate reductase (EC 1.17.1.8). Genes: dapB (LEP1GSC058_1581, S3UWW2)
  (S)-2,3,4,5-tetrahydrodipicolinate + NADP(+) + H2O = (2S,4S)-4-hydroxy-2,3,4,5-tetrahydrodipicolinate + NADPH + H(+) [RHEA:35331]
  (S)-2,3,4,5-tetrahydrodipicolinate + NAD(+) + H2O = (2S,4S)-4-hydroxy-2,3,4,5-tetrahydrodipicolinate + NADH + H(+) [RHEA:35323]

Sub-pathway: LL-2,6-diaminopimelate from (S)-tetrahydrodipicolinate (aminotransferase route)
Step 1 of 1: LL-diaminopimelate aminotransferase (EC 2.6.1.83). Genes: dapL (LEP1GSC058_4099, S3W2J2)
  (2S,6S)-2,6-diaminopimelate + 2-oxoglutarate = (S)-2,3,4,5-tetrahydrodipicolinate + L-glutamate + H2O + H(+) [RHEA:23988]

Sub-pathway: DL-2,6-diaminopimelate from LL-2,6-diaminopimelate
Step 1 of 1: diaminopimelate epimerase (EC 5.1.1.7). Genes: dapF (LEP1GSC058_3331, S3UVV3)
  (2S,6S)-2,6-diaminopimelate = meso-2,6-diaminopimelate [RHEA:15393]

Not placed at a step:
Other members. Genes: asd (LEP1GSC058_1093, S3UWA7)
